One subsystem of EMBL GEMs Levyella massiliensis 9403326, a genome-scale metabolic model of Levyella massiliensis 9403326: 8 reactions and 7 genes.
The model file names no subsystems; reactions are grouped by the subsystem or pathway that their identifiers have in BiGG, VMH, KEGG or MetaCyc, so a group may be only a fragment of its pathway.

1. Glucose 6 phosphate isomerase, EC 5.3.1.9
   D-Glucose 6-phosphate <=> Beta D glucose 6 phosphate  (cytosol)
   Genes: WP_019190330.1

2. Ribose-5-phosphate isomerase, EC 5.3.1.6
   Alpha-D-Ribose 5-phosphate <=> D-Ribulose 5-phosphate  (cytosol)
   Genes: WP_040942492.1

3. Ribulose 5-phosphate 3-epimerase, EC 5.1.3.1
   D-Ribulose 5-phosphate <=> D-Xylulose 5-phosphate  (cytosol)
   Genes: WP_019190014.1

4. Transketolase, EC 2.2.1.1
   Alpha-D-Ribose 5-phosphate + D-Xylulose 5-phosphate <=> Glyceraldehyde 3-phosphate + Sedoheptulose 7-phosphate  (cytosol)
   Genes: WP_019190527.1

5. Transaldolase, EC 2.2.1.2
   Glyceraldehyde 3-phosphate + Sedoheptulose 7-phosphate <=> D-Erythrose 4-phosphate + D-Fructose 6-phosphate  (cytosol)
   Genes: WP_019190363.1

6. Sedoheptulose 1,7-bisphosphate D-glyceraldehyde-3-phosphate-lyase, EC 4.1.2.13
   Sedoheptulose 1,7-bisphosphate <=> Dihydroxyacetone phosphate + D-Erythrose 4-phosphate  (cytosol)

7. Transketolase, EC 2.2.1.1
   D-Erythrose 4-phosphate + D-Xylulose 5-phosphate <=> D-Fructose 6-phosphate + Glyceraldehyde 3-phosphate  (cytosol)
   Genes: WP_019190527.1

8. Phosphofructokinase (s7p), EC 2.7.1.11
   ATP + Sedoheptulose 7-phosphate => ADP + H+ + Sedoheptulose 1,7-bisphosphate  (cytosol)
   Genes: WP_019190324.1 or WP_019190458.1

Subsystem: Pentose phosphate pathway